MapMan bin: Photosynthesis > photophosphorylation > cytochrome b6/f complex > assembly > CCB cytochrome b6 maturation system (system IV) > assembly factor (CCB4)
Species: Spirodela polyrhiza
Database: MapMan bin assignment (PLAZA 5.0)
Identifier: 1.1.2.9.1.4
Parent bin: Photosynthesis > photophosphorylation > cytochrome b6/f complex > assembly > CCB cytochrome b6 maturation system (system IV)

Genes assigned to this bin (1):
- Spipo5G0064300
